Organism: Rhinolophus ferrumequinum. Proteins placed by automatic annotation (unreviewed entries).

Sub-pathway: N-formimidoyl-L-glutamate from L-histidine
Step 1 of 3: histidine ammonia-lyase (EC 4.3.1.3). Genes: HAL (A0A671FW40)
  L-histidine = trans-urocanate + NH4(+) [RHEA:21232]
Step 2 of 3: urocanate hydratase (EC 4.2.1.49). Genes: UROC1 (A0A671EFT1)
  4-imidazolone-5-propanoate = trans-urocanate + H2O [RHEA:13101]
Step 3 of 3: imidazolonepropionase (EC 3.5.2.7). Genes: AMDHD1 (A0A671G1S7)
  4-imidazolone-5-propanoate + H2O = N-formimidoyl-L-glutamate [RHEA:23660]

Not placed at a step:
Other members. Genes: FTCD (A0A671DNZ1), ENSRFEG00010002070.1 (A0A671DX96), UROC1 (A0A671EPG4)

Pathway: L-histidine degradation into L-glutamate (amino-acid degradation) in Rhinolophus ferrumequinum.
